beta-Alanine metabolism - Marinobacter metalliresistant
KEGG pathway mmee00410
Organism: Marinobacter metalliresistant (Prokaryotes > Bacteria > other Gammaproteobacteria > Marinobacter)
Genes are placed on KEGG's reference pathway by orthology. The organism may not use every step.
Class: Metabolism > Metabolism of other amino acids

Reactions
Propenoyl-CoA <=> 3-Hydroxypropionyl-CoA. 3-Hydroxypropionyl-CoA <=> Propenoyl-CoA + H2O (R03045, EC 4.2.1.17). Catalysed by 3-hydroxyacyl-CoA dehydrogenase / enoyl-CoA hydratase / 3-hydroxybutyryl-CoA epimerase: NLK58_20395; 3-hydroxyacyl-CoA dehydrogenase / enoyl-CoA hydratase / 3-hydroxybutyryl-CoA epimerase / enoyl-CoA isomerase: fadB (NLK58_01475).
3-Oxopropanoate => Acetyl-CoA. 3-Oxopropanoate + CoA + NAD+ <=> Acetyl-CoA + CO2 + NADH + H+ (R00705, EC 1.2.1.18, 1.2.1.27). Catalysed by malonate-semialdehyde dehydrogenase (acetylating) / methylmalonate-semialdehyde dehydrogenase: NLK58_07480, NLK58_19040.
3-Oxopropanoate => Acetyl-CoA. 3-Oxopropanoate + CoA + NADP+ <=> Acetyl-CoA + CO2 + NADPH + H+ (R00706, EC 1.2.1.18). Catalysed by malonate-semialdehyde dehydrogenase (acetylating) / methylmalonate-semialdehyde dehydrogenase: NLK58_07480, NLK58_19040.
beta-Alanine <=> 3-Oxopropanoate. beta-Alanine + 2-Oxoglutarate <=> 3-Oxopropanoate + L-Glutamate (R00908, EC 2.6.1.19). Catalysed by 4-aminobutyrate aminotransferase / (S)-3-amino-2-methylpropionate transaminase / 5-aminovalerate transaminase: gabT (NLK58_13055).
beta-Alanine => Pantothenate. ATP + (R)-Pantoate + beta-Alanine <=> AMP + Diphosphate + Pantothenate (R02473, EC 6.3.2.1). Catalysed by pantoate--beta-alanine ligase: panC (NLK58_15935).
L-Aspartate => beta-Alanine. L-Aspartate <=> beta-Alanine + CO2 (R00489, EC 4.1.1.15). Catalysed by glutamate decarboxylase: panP (NLK58_11305).
Malonyl-CoA => Acetyl-CoA. Malonyl-CoA <=> Acetyl-CoA + CO2 (R00233, EC 4.1.1.9). Catalysed by malonyl-CoA decarboxylase: NLK58_19465.
3-Aminopropanal => beta-Alanine. 3-Aminopropanal + NAD+ + H2O <=> beta-Alanine + NADH + H+ (R00904, EC 1.2.1.3). Catalysed by aldehyde dehydrogenase (NAD+): NLK58_14480.
4-Aminobutyraldehyde => 4-Aminobutanoate. 4-Aminobutyraldehyde + NAD+ + H2O <=> 4-Aminobutanoate + NADH + H+ (R02549, EC 1.2.1.3). Catalysed by aldehyde dehydrogenase (NAD+): NLK58_14480.
